One subsystem of Path2Models BMID000000140610, a genome-scale metabolic model of Schizophyllum commune (strain H4-8 / FGSC 9210): 8 reactions and 7 genes.
The model assigns no subsystems; reactions are grouped by the KEGG pathway of their KEGG reaction, so a group may be only a fragment of its pathway. Arrows are two-way because the pipeline did not curate directions.

1. Biotinyl-5'-AMP:apo-[carboxylase] ligase (AMP-forming), EC 6.3.4.10, 6.3.4.11, 6.3.4.15, 6.3.4.9
   H(+) + AMP + Holo-[carboxylase] <=> biotinyl-5'-AMP + Apo-[carboxylase]  (intracellular)
   Genes: SCHCODRAFT_02597546 [SCHCODRAFT_256476]

2. biotin:CoA ligase (AMP-forming), EC 6.2.1.11, 6.3.4.10, 6.3.4.11, 6.3.4.15, 6.3.4.9
   H(+) + ATP + biotin <=> diphosphate(3-) + biotinyl-5'-AMP  (intracellular)
   Genes: SCHCODRAFT_02597546 [SCHCODRAFT_256476]

3. dethiobiotin:sulfur sulfurtransferase, EC 2.8.1.6
   2 H(+) + dethiobiotin(1-) + 2 S-adenosyl-L-methionine + 2 e(-) + a sulfur acceptor <=> biotin + 2 5'-deoxyadenosine + 2 L-methionine zwitterion  (intracellular)
   Genes: SCHCODRAFT_02612582 [SCHCODRAFT_64183]

4. 3-hydroxyglutaryl-[acp]-methyl-ester:NADP+ oxidoreductase, EC 1.1.1.100
   H(+) + NADPH + 3-Ketoglutaryl-[acp] methyl ester <=> NADP(+) + 3-Hydroxyglutaryl-[acp] methyl ester  (intracellular)
   Genes: SCHCODRAFT_02641189 [SCHCODRAFT_17565] or SCHCODRAFT_02580436 [SCHCODRAFT_56641] or SCHCODRAFT_02602600 [SCHCODRAFT_79125]

5. 3-hydroxypimeloyl-[acp]-methyl-ester:NADP+ oxidoreductase, EC 1.1.1.100
   H(+) + NADPH + 3-Ketopimeloyl-[acp] methyl ester <=> NADP(+) + 3-Hydroxypimeloyl-[acp] methyl ester  (intracellular)
   Genes: SCHCODRAFT_02641189 [SCHCODRAFT_17565] or SCHCODRAFT_02580436 [SCHCODRAFT_56641] or SCHCODRAFT_02602600 [SCHCODRAFT_79125]

6. S-Adenosyl-L-methionine:8-amino-7-oxononanoate aminotransferase, EC 2.6.1.62
   8-amino-7-oxononanoic acid zwitterion + S-adenosyl-L-methionine <=> 7,8-diaminononanoate cation + S-adenosyl-4-methylthio-2-oxobutanoate  (intracellular)
   Genes: SCHCODRAFT_02625758 [SCHCODRAFT_76738]

7. 6-Carboxyhexanoyl-CoA:L-alanine C-carboxyhexanoyltransferase (decarboxylating), EC 2.3.1.47
   H(+) + L-alanine zwitterion + pimeloyl-CoA(5-) <=> 8-amino-7-oxononanoic acid zwitterion + CoA + CO(2)  (intracellular)
   Genes: SCHCODRAFT_02553610 [SCHCODRAFT_60165]

8. RXN-11484.c, EC 2.3.1.47
   8-amino-7-oxononanoic acid zwitterion + CO(2) + holo-[acyl-carrier protein] <=> Pimelyl-[acyl-carrier protein] + L-alanine zwitterion  (intracellular)
   Genes: SCHCODRAFT_02553610 [SCHCODRAFT_60165]

Subsystem: Biotin metabolism